Glutamate metabolism in Elizabethkingia anophelis NUHP1
Subsystem of EMBL GEMs Elizabethkingia anophelis NUHP1, a genome-scale metabolic model of Elizabethkingia anophelis NUHP1. It holds 6 reactions and 6 genes.
The model file names no subsystems; reactions are grouped by the subsystem or pathway that their identifiers have in BiGG, VMH, KEGG or MetaCyc, so a group may be only a fragment of its pathway.

- L-Glutamine + H2O => L-Glutamate + Ammonium in the periplasm. Glutaminase (EC 6.3.5.5), encoded by WP_024566108.1.
- ATP + L-Glutamate + Ammonium => ADP + L-Glutamine + H+ + Phosphate in the cytosol. Glutamine synthetase (EC 6.3.1.2), encoded by WP_024565153.1.
- L-Glutamine + H2O => L-Glutamate + Ammonium in the cytosol. Glutaminase (EC 6.3.5.5), encoded by WP_024565238.1.
- L-Glutamate + H2O + Nicotinamide adenine dinucleotide => 2-Oxoglutarate + H+ + Nicotinamide adenine dinucleotide - reduced + Ammonium in the cytosol. Glutamate dehydrogenase  NAD (EC 1.4.1.4), encoded by WP_009086437.1.
- L-Glutamate + H2O + Nicotinamide adenine dinucleotide phosphate <=> 2-Oxoglutarate + H+ + Nicotinamide adenine dinucleotide phosphate - reduced + Ammonium in the cytosol. Glutamate dehydrogenase (NADP) (EC 1.4.1.4), encoded by WP_009086437.1.
- 2-Oxoglutarate + L-Glutamine + H+ + Nicotinamide adenine dinucleotide phosphate - reduced => 2 L-Glutamate + Nicotinamide adenine dinucleotide phosphate in the cytosol. Glutamate synthase (NADPH) (EC 1.4.1.13), encoded by WP_024565503.1 and WP_024565504.1.

Genes: WP_024565153.1, WP_009086437.1, WP_024565238.1, WP_024566108.1, WP_024565503.1, WP_024565504.1